EMBL GEMs Sideroxydans lithotrophicus ES 1: Methylglyoxal Metabolism
Organism: Sideroxydans lithotrophicus ES 1
4 reactions and 4 genes.
The model file names no subsystems; reactions are grouped by the subsystem or pathway that their identifiers have in BiGG, VMH, KEGG or MetaCyc, so a group may be only a fragment of its pathway.

- Dihydroxyacetone phosphate -> Methylglyoxal + Phosphate in the cytosol. Methylglyoxal synthase (EC 4.2.3.3), spontaneous (no gene).
- H+ + Methylglyoxal + NADPH -> Acetol + NADP+ in the cytosol. Aldose reductase (methylglyoxal) (EC 1.1.1.-), encoded by WP_013028266.1.
- Reduced glutathione + Methylglyoxal -> (R)-S-Lactoylglutathione in the cytosol. Lactoylglutathione lyase (EC 4.4.1.5), encoded by WP_013029477.1 or WP_013029588.1.
- H2O + (R)-S-Lactoylglutathione -> Reduced glutathione + H+ + D-Lactate in the cytosol. Hydroxyacylglutathione hydrolase (EC 3.1.2.6), encoded by WP_013029643.1.

Genes: WP_013028266.1, WP_013029643.1, WP_013029477.1, WP_013029588.1